L-tryptophan biosynthesis in Luteimonas marina

Class: Amino-acid biosynthesis. Proteins placed by automatic annotation (unreviewed entries).

Sub-pathway: L-tryptophan from chorismate
Step 1 of 5: anthranilate synthase (EC 4.1.3.27). Genes: trpE (FQY83_14945, A0A5C5TYT2)
  chorismate + L-glutamine = anthranilate + pyruvate + L-glutamate + H(+) [RHEA:21732]
Step 2 of 5: anthranilate phosphoribosyltransferase (EC 2.4.2.18). Genes: trpD (FQY83_14930, A0A5C5TY70)
  N-(5-phospho-beta-D-ribosyl)anthranilate + diphosphate = 5-phospho-alpha-D-ribose 1-diphosphate + anthranilate [RHEA:11768]
Step 3 of 5: phosphoribosylanthranilate isomerase (EC 5.3.1.24). Genes: trpF (FQY83_00880, A0A5C5UCB9)
  N-(5-phospho-beta-D-ribosyl)anthranilate = 1-(2-carboxyphenylamino)-1-deoxy-D-ribulose 5-phosphate [RHEA:21540]
Step 4 of 5: indole-3-glycerol-phosphate synthase (EC 4.1.1.48). Genes: trpC (FQY83_14905, A0A5C5TZQ4)
  1-(2-carboxyphenylamino)-1-deoxy-D-ribulose 5-phosphate + H(+) = (1S,2R)-1-C-(indol-3-yl)glycerol 3-phosphate + CO2 + H2O [RHEA:23476]
Step 5 of 5: tryptophan synthase (EC 4.2.1.20). Genes: trpA (FQY83_00895, A0A5C5UBH1), trpB (FQY83_00890, A0A5C5UC85)
  (1S,2R)-1-C-(indol-3-yl)glycerol 3-phosphate + L-serine = D-glyceraldehyde 3-phosphate + L-tryptophan + H2O [RHEA:10532]
